AMP biosynthesis via de novo pathway in Enorma shizhengliae

Class: Purine metabolism. Proteins placed by automatic annotation (unreviewed entries).

Sub-pathway: AMP from IMP
Step 1 of 2: adenylosuccinate synthase (EC 6.3.4.4). Genes: purA (GJE22_05220, A0A7K0G9F6)
  IMP + L-aspartate + GTP = N(6)-(1,2-dicarboxyethyl)-AMP + GDP + phosphate + 2 H(+) [RHEA:15753]
Step 2 of 2: adenylosuccinate lyase (EC 4.3.2.2). Genes: GJE22_00245 (A0A7K0G5X9)
  N(6)-(1,2-dicarboxyethyl)-AMP = fumarate + AMP [RHEA:16853]
  (2S)-2-[5-amino-1-(5-phospho-beta-D-ribosyl)imidazole-4-carboxamido]succinate = 5-amino-1-(5-phospho-beta-D-ribosyl)imidazole-4-carboxamide + fumarate [RHEA:23920]
